# Nutrient uptake > sulfur assimilation > sulfate assimilation > Fd-dependent sulfite reductase (SIR)

Organism: Setaria viridis
Source: MapMan bin assignment (PLAZA 5.0)

Genes assigned to this bin (1):
- LOC117848696 (sulfite reductase [ferredoxin], chloroplastic)

Identifier: 25.2.1.4
Parent bin: Nutrient uptake > sulfur assimilation > sulfate assimilation
